Malonyl-CoA biosynthesis in Aedes aegypti

Class: Lipid metabolism. Proteins placed by automatic annotation (unreviewed entries).

Sub-pathway: malonyl-CoA from acetyl-CoA
Step 1 of 1: biotin carboxylase (EC 6.3.4.14); acetyl-CoA carboxylase (EC 6.4.1.2). Genes: 5567854 (A0A6I8TTM8)
  N(6)-biotinyl-L-lysyl-[protein] + hydrogencarbonate + ATP = N(6)-carboxybiotinyl-L-lysyl-[protein] + ADP + phosphate + H(+) [RHEA:13501]
  hydrogencarbonate + acetyl-CoA + ATP = malonyl-CoA + ADP + phosphate + H(+) [RHEA:11308]
